KEGG_GLUTAMATE_DEHYDROGENASE_(NAD(P)+)
Populus trichocarpa, PlantGSEA

glutamate dehydrogenase (NAD(P)+)

Genes (4):
Potri.012G113500, Potri.019G034800, Potri.013G058300, Potri.015G111000
